# B6U7B7
Organism: Zea mays

Receptors in cell-cell communication lists:
- A0A1D6E610: listed by PlantPhoneDB; from orthologs
- A0A1D6E615: listed by PlantPhoneDB; from orthologs
- A0A1D6L824: listed by PlantPhoneDB; from orthologs
- A0A317YDP4: listed by PlantPhoneDB; from orthologs
- A0A317YGZ7: listed by PlantPhoneDB; from orthologs
- A0A3L6EN50: listed by PlantPhoneDB; from orthologs
- A0A3L6F8V5: listed by PlantPhoneDB; from orthologs
- A0A3L6FYS1: listed by PlantPhoneDB; from orthologs
- A0A3L6FZ42: listed by PlantPhoneDB; from orthologs
- A0A3L6G2Z7: listed by PlantPhoneDB; from orthologs
- B4F8T7: listed by PlantPhoneDB; from orthologs
- B6SYA6: listed by PlantPhoneDB; from orthologs
- C0P4E2: listed by PlantPhoneDB; from orthologs
- C0PH58: listed by PlantPhoneDB; from orthologs
- C4J0D3: listed by PlantPhoneDB; from orthologs
- LOC100191439: listed by PlantPhoneDB; from orthologs
- LOC100281741: listed by PlantPhoneDB; from orthologs
- LOC103633057: listed by PlantPhoneDB; from orthologs
- LOC103646216: listed by PlantPhoneDB; from orthologs
- WAK17 (Wall-associated receptor kinase 17): listed by PlantPhoneDB; from orthologs